Organism: Candidatus Woesearchaeota archaeon, genome GCA_016432305.1 (Other_Archaea); 6 of 10 orthologous groups of one pathway present.

- PyrB, Asparta (COG0540; Hte carbamoyltransferase, catalytic subunit): HYS32_03665 (QQG38674.1, 316 aa)
- PyrD, Dihydroorotate dehydrogenase (COG0167; EC 1.3.5.2): HYS32_04375 (QQG38805.1, 359 aa)
  (S)-dihydroorotate + a quinone = orotate + a quinol
- PyrE, Orotate phosphoribosyltransferase (COG0461; EC 2.4.2.10): HYS32_03950 (QQG38728.1, 277 aa)
  orotidine 5'-phosphate + diphosphate = orotate + 5-phospho-alpha-D-ribose 1-diphosphate
- PyrF, Orotidine-5'-phosphate decarboxylase (COG0284; EC 4.1.1.23): HYS32_03955 (QQG38729.1, 238 aa)
  orotidine 5'-phosphate + H(+) = UMP + CO2
- PyrH, Uridylate kinase (COG0528; EC 2.7.4.22): HYS32_03685 (QQG38678.1, 223 aa)
  UMP + ATP = UDP + ADP
- PyrG, CTP synthase (UTP-ammonia lyase) (COG0504; EC 6.3.4.2): HYS32_01445 (QQG39102.1, 527 aa)
  UTP + L-glutamine + ATP + H2O = CTP + L-glutamate + ADP + phosphate + 2 H(+)
Not found in this genome: PyrC (COG0418), AllB (COG0044), Adk (COG0563), Ndk (COG0105)

Pathway or system: Pyrimidine biosynthesis.
